# Zosma174g00410 targets

Organism: Zostera marina
Source: PlantRegMap
Method: promoter scan with the factor's binding motif, no further support

Genes with the motif in their promoter (227):
Zosma105g00040, Zosma106g00420, Zosma106g00760, Zosma107g00100, Zosma10g00260, Zosma110g00340, Zosma113g00060, Zosma115g00290, Zosma11g01110, Zosma11g01140, Zosma122g00460, Zosma122g00540, Zosma1249g00040, Zosma124g00160, Zosma134g00030, Zosma135g00550, Zosma136g00360, Zosma136g00370, Zosma137g00250, Zosma137g00500, Zosma139g00060, Zosma13g00720, Zosma13g00770, Zosma141g00260, Zosma146g00730,
Zosma149g00250, Zosma153g00310, Zosma1562g00010, Zosma156g00490, Zosma157g00010, Zosma158g00330, Zosma158g00340, Zosma15g01530, Zosma15g01540, Zosma15g01730, Zosma15g01740, Zosma160g00170, Zosma164g00230, Zosma166g00260, Zosma166g00770, Zosma167g00180, Zosma16g00440, Zosma170g00250, Zosma171g00180, Zosma171g00190, Zosma174g00350, Zosma174g00410, Zosma174g00420, Zosma177g00140, Zosma177g00160,
Zosma179g00330, Zosma17g00150, Zosma17g00210, Zosma17g00590, Zosma17g01110, Zosma17g01120, Zosma182g00270, Zosma182g00410, Zosma189g00340, Zosma189g00360, Zosma18g00500, Zosma190g00030, Zosma192g00200, Zosma194g00250, Zosma1g01250, Zosma1g02210, Zosma1g02760, Zosma1g03360, Zosma209g00160, Zosma20g00740, Zosma210g00090, Zosma218g00170, Zosma21g00560, Zosma21g00570, Zosma221g00040,
Zosma221g00050, Zosma224g00290, Zosma225g00130, Zosma22g00270, Zosma22g01350, Zosma237g00040, Zosma23g01320, Zosma23g01340, Zosma248g00420, Zosma248g00480, Zosma24g00230, Zosma24g00450, Zosma24g01460, Zosma251g00110, Zosma251g00120, Zosma252g00240, Zosma253g00180, Zosma255g00030, Zosma255g00090, Zosma258g00240, Zosma25g00850, Zosma25g01220, Zosma25g01290, Zosma25g01360, Zosma25g01620,
Zosma265g00300, Zosma26g01170, Zosma26g01400, Zosma27g00590, Zosma27g01250, Zosma287g00030, Zosma289g00040, Zosma28g00740, Zosma29g00180, Zosma2g00480, Zosma2g01760, Zosma2g03570, Zosma30g00360, Zosma30g00370, Zosma312g00010, Zosma313g00270, Zosma314g00190, Zosma319g00050, Zosma31g00190, Zosma31g00590, Zosma31g00870, Zosma338g00140, Zosma33g00640, Zosma345g00170, Zosma34g00170,
Zosma34g01320, Zosma350g00020, Zosma35g00110, Zosma35g00600, Zosma36g00620, Zosma373g00070, Zosma373g00080, Zosma376g00070, Zosma379g00140, Zosma37g00600, Zosma386g00030, Zosma38g00200, Zosma397g00010, Zosma3g00680, Zosma3g00720, Zosma3g01280, Zosma40g00280, Zosma415g00010, Zosma41g00510, Zosma41g00590, Zosma42g01310, Zosma43g00630, Zosma446g00090, Zosma44g00140, Zosma44g00790,
Zosma44g00850, Zosma44g00860, Zosma44g01090, Zosma44g01260, Zosma46g00400, Zosma46g00410, Zosma46g00480, Zosma477g00050, Zosma47g00080, Zosma48g00090, Zosma48g00100, Zosma48g00450, Zosma49g00200, Zosma503g00030, Zosma50g00450, Zosma50g00460, Zosma50g01090, Zosma522g00050, Zosma522g00060, Zosma52g00970, Zosma52g01160, Zosma52g01280, Zosma53g00110, Zosma53g00720, Zosma54g00660,
Zosma54g00710, Zosma56g01150, Zosma56g01190, Zosma57g00280, Zosma5g00210, Zosma5g01680, Zosma5g02470, Zosma61g00240, Zosma644g00020, Zosma66g00800, Zosma68g00170, Zosma68g00180, Zosma68g00660, Zosma69g00660, Zosma69g00860, Zosma6g01260, Zosma6g01270, Zosma70g00120, Zosma70g00420, Zosma70g00730, Zosma730g00040, Zosma73g00010, Zosma75g00100, Zosma75g00590, Zosma75g00650,
Zosma76g01000, Zosma79g00090, Zosma79g00700, Zosma7g01350, Zosma80g00460, Zosma80g00490, Zosma81g01000, Zosma84g00170, Zosma86g00320, Zosma87g00950, Zosma89g00560, Zosma8g00250, Zosma8g00420, Zosma8g01500, Zosma8g01580, Zosma8g01860, Zosma91g00450, Zosma91g00550, Zosma91g00830, Zosma93g00150, Zosma95g00050, Zosma98g00170, Zosma98g00350, Zosma99g00110, Zosma9g00160,
Zosma9g00170, Zosma9g01030
